Organism: Targowskia paracuniculus. Proteins placed by automatic annotation (unreviewed entries).

Sub-pathway: UDP from UMP (UMPK route)
Step 1 of 1: UMP kinase (EC 2.7.4.22). Genes: pyrH (B0187_08115, A0A1T0ARG1)
  UMP + ATP = UDP + ADP [RHEA:24400]

Sub-pathway: CTP from UDP
Step 2 of 2: CTP synthase (glutamine hydrolyzing) (EC 6.3.4.2). Genes: pyrG (B0187_09575, A0A1T0AQ17)
  UTP + L-glutamine + ATP + H2O = CTP + L-glutamate + ADP + phosphate + 2 H(+) [RHEA:26426]
  L-glutamine + H2O = L-glutamate + NH4(+) [RHEA:15889]
  UTP + NH4(+) + ATP = CTP + ADP + phosphate + 2 H(+) [RHEA:16597]

Pathway: CTP biosynthesis via de novo pathway (pyrimidine metabolism) in Targowskia paracuniculus.
